4-aminobutanoate degradation in Galerina marginata CBS 339.88

Class: Amino-acid degradation. Proteins placed by automatic annotation (unreviewed entries).

Member: succinate-semialdehyde dehydrogenase (NAD(+)) (EC 1.2.1.24); succinate-semialdehyde dehydrogenase [NAD(P)(+)] (EC 1.2.1.16); succinate-semialdehyde dehydrogenase (NADP(+)) (EC 1.2.1.79). Genes: GALMADRAFT_236817 (A0A067TYL3)
  succinate semialdehyde + NAD(+) + H2O = succinate + NADH + 2 H(+) [RHEA:13217]
  succinate semialdehyde + NADP(+) + H2O = succinate + NADPH + 2 H(+) [RHEA:13213]
